Organism: Hoylesella pleuritidis F0068. Proteins placed by automatic annotation (unreviewed entries).

Sub-pathway: lipid IV(A) from (3R)-3-hydroxytetradecanoyl-[acyl-carrier-protein] and UDP-N-acetyl-alpha-D-glucosamine
Step 2 of 6: UDP-3-O-acyl-N-acetylglucosamine deacetylase (EC 3.5.1.108); 3-hydroxyacyl-[acyl-carrier-protein] dehydratase (EC 4.2.1.59). Genes: fabZ (HMPREF1218_1328, U2MEY3)
  a UDP-3-O-[(3R)-3-hydroxyacyl]-N-acetyl-alpha-D-glucosamine + H2O = a UDP-3-O-[(3R)-3-hydroxyacyl]-alpha-D-glucosamine + acetate [RHEA:67816]
  a (3R)-hydroxyacyl-[ACP] = a (2E)-enoyl-[ACP] + H2O [RHEA:13097]
Step 6 of 6: tetraacyldisaccharide 4'-kinase (EC 2.7.1.130). Genes: lpxK (HMPREF1218_0147, U2KYX4)
  a lipid A disaccharide + ATP = a lipid IVA + ADP + H(+) [RHEA:67840]

Pathway: lipid IV(A) biosynthesis (glycolipid biosynthesis) in Hoylesella pleuritidis F0068.
